A KEGG organism pathway
Organism: Micromonospora profundi (Prokaryotes > Bacteria > Actinomycetota > Micromonospora)
Projected from a reference pathway through KEGG orthologs, so not all of it need apply to this organism.
Only part of this genome's gene assignments is listed here.

Reaction sequence 1:
1) alpha-D-Glucose => alpha-D-Glucose 6-phosphate. ATP + alpha-D-Glucose <=> ADP + alpha-D-Glucose 6-phosphate (R01786, EC 2.7.1.2). Catalysed by glucokinase: Q3V37_00375, Q3V37_09090, Q3V37_15620. Alternatively: Polyphosphate + alpha-D-Glucose <=> Polyphosphate + alpha-D-Glucose 6-phosphate (R02189, EC 2.7.1.63). Catalysed by polyphosphate glucokinase: Q3V37_09895.
2) alpha-D-Glucose 6-phosphate <=> D-Fructose 6-phosphate (R13199, EC 5.3.1.9). Catalysed by glucose-6-phosphate isomerase: Q3V37_16625; glucose/mannose-6-phosphate isomerase: Q3V37_02080.
3) D-Fructose 6-phosphate => D-Fructose 1,6-bisphosphate. ATP + D-Fructose 6-phosphate <=> ADP + D-Fructose 1,6-bisphosphate (R00756, EC 2.7.1.11). Catalysed by ATP-dependent phosphofructokinase / diphosphate-dependent phosphofructokinase: Q3V37_15680.
4) D-Fructose 1,6-bisphosphate <=> Glycerone phosphate + D-Glyceraldehyde 3-phosphate (R01068, EC 4.1.2.13). Catalysed by fructose-bisphosphate aldolase, class II: fbaA (Q3V37_06220).
5) Glycerone phosphate <=> D-Glyceraldehyde 3-phosphate. D-Glyceraldehyde 3-phosphate <=> Glycerone phosphate (R01015, EC 5.3.1.1). Catalysed by triosephosphate isomerase (TIM): tpiA (Q3V37_16595).
6) D-Glyceraldehyde 3-phosphate <=> 3-Phospho-D-glyceroyl phosphate. D-Glyceraldehyde 3-phosphate + Orthophosphate + NAD+ <=> 3-Phospho-D-glyceroyl phosphate + NADH + H+ (R01061, EC 1.2.1.12). Catalysed by glyceraldehyde 3-phosphate dehydrogenase (phosphorylating): gap (Q3V37_16585).
7) 3-Phospho-D-glyceroyl phosphate <=> 3-Phospho-D-glycerate. ATP + 3-Phospho-D-glycerate <=> ADP + 3-Phospho-D-glyceroyl phosphate (R01512, EC 2.7.2.3). Catalysed by phosphoglycerate kinase: Q3V37_16590.
8) 3-Phospho-D-glycerate <=> 2-Phospho-D-glycerate. 2-Phospho-D-glycerate <=> 3-Phospho-D-glycerate (R01518, EC 5.4.2.11). Catalysed by 2,3-bisphosphoglycerate-dependent phosphoglycerate mutase: Q3V37_09635.
9) 2-Phospho-D-glycerate <=> Phosphoenolpyruvate. 2-Phospho-D-glycerate <=> Phosphoenolpyruvate + H2O (R00658, EC 4.2.1.11). Catalysed by enolase 1/2/3: eno (Q3V37_02565).
10) Phosphoenolpyruvate => Pyruvate. ATP + Pyruvate <=> ADP + Phosphoenolpyruvate (R00200, EC 2.7.1.40). Catalysed by pyruvate kinase: pyk (Q3V37_16290).

Reaction sequence 2:
1) Oxaloacetate => Phosphoenolpyruvate. GTP + Oxaloacetate <=> GDP + Phosphoenolpyruvate + CO2 (R00431, EC 4.1.1.32). Catalysed by phosphoenolpyruvate carboxykinase (GTP): Q3V37_02750. Alternatively: ITP + Oxaloacetate <=> IDP + Phosphoenolpyruvate + CO2 (R00726, EC 4.1.1.32). Catalysed by phosphoenolpyruvate carboxykinase (GTP): Q3V37_02750.
2) Phosphoenolpyruvate <=> 2-Phospho-D-glycerate. Reaction R00658 (eno), as in step 9 of reaction sequence 1.
3) 2-Phospho-D-glycerate <=> 3-Phospho-D-glycerate. Reaction R01518 (Q3V37_09635), as in step 8 of reaction sequence 1.
4) 3-Phospho-D-glycerate <=> 3-Phospho-D-glyceroyl phosphate. Reaction R01512 (Q3V37_16590), as in step 7 of reaction sequence 1.
5) 3-Phospho-D-glyceroyl phosphate <=> D-Glyceraldehyde 3-phosphate. Reaction R01061 (gap), as in step 6 of reaction sequence 1.
6) D-Glyceraldehyde 3-phosphate <=> Glycerone phosphate. Reaction R01015 (tpiA), as in step 5 of reaction sequence 1.
7) Glycerone phosphate + D-Glyceraldehyde 3-phosphate <=> D-Fructose 1,6-bisphosphate. Reaction R01068 (fbaA), as in step 4 of reaction sequence 1.
8) D-Fructose 1,6-bisphosphate => D-Fructose 6-phosphate. D-Fructose 1,6-bisphosphate + H2O <=> D-Fructose 6-phosphate + Orthophosphate (R00762, EC 3.1.3.11). Catalysed by fructose-1,6-bisphosphatase II: glpX (Q3V37_02665).

Reaction sequence 3:
1) Pyruvate + Thiamin diphosphate => 2-(alpha-Hydroxyethyl)thiamine diphosphate. Pyruvate + Thiamin diphosphate <=> 2-(alpha-Hydroxyethyl)thiamine diphosphate + CO2 (R00014, EC 1.2.4.1). Catalysed by pyruvate dehydrogenase E1 component: Q3V37_00650, aceE (Q3V37_14530).
2) 2-(alpha-Hydroxyethyl)thiamine diphosphate + Enzyme N6-(lipoyl)lysine <=> [Dihydrolipoyllysine-residue acetyltransferase] S-acetyldihydrolipoyllysine + Thiamin diphosphate (R03270, EC 1.2.4.1). Catalysed by pyruvate dehydrogenase E1 component: Q3V37_00650, aceE.
3) [Dihydrolipoyllysine-residue acetyltransferase] S-acetyldihydrolipoyllysine <=> Acetyl-CoA + Enzyme N6-(dihydrolipoyl)lysine. Acetyl-CoA + Enzyme N6-(dihydrolipoyl)lysine <=> CoA + [Dihydrolipoyllysine-residue acetyltransferase] S-acetyldihydrolipoyllysine (R02569, EC 2.3.1.12). Catalysed by pyruvate dehydrogenase E2 component (dihydrolipoyllysine-residue acetyltransferase): sucB (Q3V37_15355).
* Alternative to steps 1-3: Pyruvate => Acetyl-CoA. Pyruvate + CoA + NAD+ <=> Acetyl-CoA + CO2 + NADH + H+ (R00209, EC 1.2.1.104). Catalysed by pyruvate dehydrogenase E1 component: Q3V37_00650, aceE; dihydrolipoyl dehydrogenase: lpdA (Q3V37_15360); pyruvate dehydrogenase E2 component (dihydrolipoyllysine-residue acetyltransferase): sucB. Alternatively: 2 Reduced ferredoxin + Acetyl-CoA + CO2 + 2 H+ <=> 2 Oxidized ferredoxin + Pyruvate + CoA (R01196, EC 1.2.7.11). Catalysed by 2-oxoglutarate/2-oxoacid ferredoxin oxidoreductase subunit alpha: Q3V37_03625; 2-oxoglutarate/2-oxoacid ferredoxin oxidoreductase subunit beta: Q3V37_03630.
4) Enzyme N6-(dihydrolipoyl)lysine <=> Enzyme N6-(lipoyl)lysine. Enzyme N6-(dihydrolipoyl)lysine + NAD+ <=> Enzyme N6-(lipoyl)lysine + NADH + H+ (R07618, EC 1.8.1.4). Catalysed by dihydrolipoyl dehydrogenase: lpdA.

Further reactions:
* alpha-D-Glucose <=> beta-D-Glucose (R01602, EC 5.1.3.3). Catalysed by aldose 1-epimerase: Q3V37_04595.
* beta-D-Glucose => beta-D-Glucose 6-phosphate. ATP + beta-D-Glucose <=> ADP + beta-D-Glucose 6-phosphate (R01600, EC 2.7.1.2). Catalysed by glucokinase: Q3V37_00375, Q3V37_09090, Q3V37_15620.
* beta-D-Glucose => beta-D-Glucose 6-phosphate. Polyphosphate + beta-D-Glucose <=> Polyphosphate + beta-D-Glucose 6-phosphate (R02187, EC 2.7.1.63). Catalysed by polyphosphate glucokinase: Q3V37_09895.
* alpha-D-Glucose 6-phosphate <=> beta-D-Glucose 6-phosphate (R02739, EC 5.3.1.9). Catalysed by glucose-6-phosphate isomerase: Q3V37_16625; glucose/mannose-6-phosphate isomerase: Q3V37_02080.
* alpha-D-Glucose 6-phosphate <=> beta-D-Fructose 6-phosphate (R02740, EC 5.3.1.9). Catalysed by glucose-6-phosphate isomerase: Q3V37_16625; glucose/mannose-6-phosphate isomerase: Q3V37_02080.
* D-Fructose 6-phosphate <=> D-Fructose 1,6-bisphosphate. Diphosphate + D-Fructose 6-phosphate <=> Orthophosphate + D-Fructose 1,6-bisphosphate (R00764, EC 2.7.1.90). Catalysed by ATP-dependent phosphofructokinase / diphosphate-dependent phosphofructokinase: Q3V37_15680.
* Pyruvate <=> Phosphoenolpyruvate. ATP + Pyruvate + Orthophosphate <=> AMP + Phosphoenolpyruvate + Diphosphate (R00206, EC 2.7.9.1). Catalysed by pyruvate, orthophosphate dikinase: ppdK (Q3V37_13835).
* Acetate => Acetyl-CoA. ATP + Acetate + CoA <=> AMP + Diphosphate + Acetyl-CoA (R00235, EC 6.2.1.1). Catalysed by acetyl-CoA synthetase: acs (Q3V37_05065).
* Acetaldehyde <=> Acetate. Acetaldehyde + NAD+ + H2O <=> Acetate + NADH + H+ (R00710, EC 1.2.1.3). Catalysed by aldehyde dehydrogenase (NAD+): Q3V37_02975, Q3V37_23810, Q3V37_26955.
* Acetaldehyde <=> Acetate. Acetaldehyde + NADP+ + H2O <=> Acetate + NADPH + H+ (R00711, EC 1.2.1.-). Catalysed by aldehyde dehydrogenase: Q3V37_02180.
* Ethanol <=> Acetaldehyde. Ethanol + NADP+ <=> Acetaldehyde + NADPH + H+ (R00746, EC 1.1.1.2). Catalysed by alcohol dehydrogenase (NADP+): Q3V37_22285.
* Ethanol <=> Acetaldehyde. Ethanol + NAD+ <=> Acetaldehyde + NADH + H+ (R00754, EC 1.1.1.1). Catalysed by S-(hydroxymethyl)glutathione dehydrogenase / alcohol dehydrogenase: Q3V37_26950; acetaldehyde dehydrogenase / alcohol dehydrogenase: adhE (Q3V37_25605); alcohol dehydrogenase, propanol-preferring: Q3V37_28210.
* D-Glucose 1-phosphate <=> alpha-D-Glucose 6-phosphate (R00959, EC 5.4.2.2). Catalysed by phosphoglucomutase: pgm (Q3V37_27920).

The pathway described above: Glycolysis / Gluconeogenesis - Micromonospora profundi
KEGG pathway mprn00010
Class: Metabolism > Carbohydrate metabolism

Glycolysis is the process of converting glucose into pyruvate and generating small amounts of ATP (energy) and NADH (reducing power). It is a central pathway that produces important precursor metabolites: six-carbon compounds of glucose-6P and fructose-6P and three-carbon compounds of glycerone-P, glyceraldehyde-3P, glycerate-3P, phosphoenolpyruvate, and pyruvate. Acetyl-CoA, another important precursor metabolite, is produced by oxidative decarboxylation of pyruvate. When the enzyme genes of this pathway are examined in completely sequenced genomes, the reaction steps of three-carbon compounds from glycerone-P to pyruvate form a conserved core module, which is found in almost all organisms and which sometimes contains operon structures in bacterial genomes. Gluconeogenesis is a synthesis pathway of glucose from noncarbohydrate precursors. It is essentially a reversal of glycolysis with minor variations of alternative paths.

Modules complete in this genome:
* Glycolysis, core module involving three-carbon compounds (M00002)
* Gluconeogenesis, oxaloacetate => fructose-6P (M00003)
* Glycolysis (Embden-Meyerhof pathway), glucose => pyruvate (M00001)
* Pyruvate oxidation, pyruvate => acetyl-CoA (M00307)
